Solute transport > channels > MIP family > plasma membrane intrinsic protein (PIP)
Panicum hallii, MapMan bin assignment (PLAZA 5.0)

Identifier: 24.3.1.2
Parent bin: Solute transport > channels > MIP family

Genes assigned to this bin (10):
Pahal.1G315400 Pahal.1G339800 Pahal.1G453700 Pahal.2G115400 Pahal.2G115600 Pahal.2G115700 Pahal.2G349400 Pahal.7G223700 Pahal.7G251300 Pahal.9G270900
